Organism: Asparagus officinalis

Inferred computationally, by protein orthology, from the curated rice pathway; names of forms and residue numbers follow that pathway's proteins.

Steps:

(1) chlorophyll a+diphosphate->chlorophyllide a+phytyl-PP
Inputs: chlorophyll a + PPi
Outputs: chlorophyllide a + phytyl-PP
Takes place in: plastid stroma
Where:
  phytyl-PP = (E)-3,7,11,15-tetramethylhexadec-2-en-1-yl diphosphate

Name of the pathway: Chlorophyll cycle
Plant Reactome R-AOF-1119320; GO: chlorophyll cycle (GO:0033354)

Part of: Cofactor biosyntheses